Alternate Carbon Metabolism in Sulfitobacter brevis DSM 11443
Subsystem of EMBL GEMs Sulfitobacter brevis DSM 11443, a genome-scale metabolic model of Sulfitobacter brevis DSM 11443. It holds 81 reactions and 82 genes.
The model file names no subsystems; reactions are grouped by the subsystem or pathway that their identifiers have in BiGG, VMH, KEGG or MetaCyc, so a group may be only a fragment of its pathway.

reaction | equation | compartment | EC | gene rule | PMID
S-Propane-1,2-diol facilitated transport | (S)-Propane-1,2-diol [extracellular space] ⇌ (S)-Propane-1,2-diol [cytosol] | several | - | - | -
Lacaldehyde reductase (S-propane-1,2-diol forming) | H+ + L-Lactaldehyde + Nicotinamide adenine dinucleotide - reduced ⇌ (S)-Propane-1,2-diol + Nicotinamide adenine dinucleotide | cytosol | 1.1.1.77 | WP_093925461.1 | -
2hh24dd hydratase | H2O + 2-Hydroxyhepta-2-4-dienedioate → 2,4-Dihydroxyhept-2-enedioate | cytosol | - | WP_093925191.1 | -
2,4-dihydroxyhept-2-ene-1,7-dioic acid aldolase | 2,4-Dihydroxyhept-2-enedioate → Pyruvate + Succinic semialdehyde | cytosol | 4.1.2.52 | WP_093922750.1 or WP_093924151.1 | -
Methylisocitrate lyase | Methylisocitrate ⇌ Pyruvate + Succinate | cytosol | 4.1.3.30 | WP_093922977.1 | -
Propanoyl-CoA: succinate CoA-transferase | Propanoyl-CoA + Succinate → Propionate (n-C3:0) + Succinyl-CoA | cytosol | 2.8.3.1 | WP_093925562.1 | -
Acetate-CoA ligase (ADP-forming) | ATP + Coenzyme A + Propionate (n-C3:0) → ADP + Phosphate + Propanoyl-CoA | cytosol | 6.2.1.13 | WP_093923857.1 | -
Phosphate acetyltransferase | Phosphate + Propanoyl-CoA → Coenzyme A + Propanoyl phosphate | cytosol | 2.3.1.8 | - | -
Propionate kinase | ADP + Propanoyl phosphate ⇌ ATP + Propionate (n-C3:0) | cytosol | 2.7.2.15 | WP_093922859.1 or WP_093923054.1 | -
Methylmalonyl-CoA mutase | Succinyl-CoA → (S)-Methylmalonyl-CoA | cytosol | - | WP_093924832.1 | -
Methylmalonyl-CoA decarboxylase | H+ + (S)-Methylmalonyl-CoA → CO2 + Propanoyl-CoA | cytosol | 4.1.1.9 | - | -
Methylmalonyl-CoA epimerase | (R)-Methylmalonyl-CoA ⇌ (S)-Methylmalonyl-CoA | cytosol | 5.1.99.1 | WP_093922201.1 or WP_093923957.1 | -
Methylmalonyl-CoA mutase | Succinyl-CoA → (R)-Methylmalonyl-CoA | cytosol | 5.4.99.2 | WP_093924832.1 or (WP_093925071.1 and WP_093925072.1) | -
Arabinose-5-phosphate isomerase | D-Ribulose 5-phosphate ⇌ D-Arabinose 5-phosphate | cytosol | 5.3.1.13 | WP_093923474.1 or WP_093923773.1 | -
N-acetylmuramate 6-phosphate hydrolase | N-acetylmuramate 6-phosphate + H2O → N-Acetyl-D-glucosamine 6-phosphate + D-Lactate | cytosol | 4.2.1.126 | - | -
N-acetylglucosamine-6-phosphate deacetylase | N-Acetyl-D-glucosamine 6-phosphate + H2O → Acetate + D-Glucosamine 6-phosphate | cytosol | 3.5.1.25 | WP_093923150.1 | -
Alcohol dehydrogenase (methanol) | Methanol + Nicotinamide adenine dinucleotide ⇌ Formaldehyde + H+ + Nicotinamide adenine dinucleotide - reduced | cytosol | 1.1.1.244 | WP_093925461.1 | -
Alcohol dehydrogenase (glycerol) | D-Glyceraldehyde + H+ + Nicotinamide adenine dinucleotide - reduced ⇌ Glycerol + Nicotinamide adenine dinucleotide | cytosol | 1.1.1.72 | WP_093922388.1 or WP_093924264.1 or WP_093925009.1 | -
Glycerol kinase | ATP + Glycerol → ADP + Glycerol 3-phosphate + H+ | cytosol | 2.7.1.30 | WP_093925472.1 | -
Glycerol-3-phosphate dehydrogenase (NADP) | Glycerol 3-phosphate + Nicotinamide adenine dinucleotide phosphate ⇌ Dihydroxyacetone phosphate + H+ + Nicotinamide adenine dinucleotide phosphate - reduced | cytosol | 1.1.1.94 | WP_093923376.1 | -
Alcohol dehydrogenase (butanol) | Nicotinamide adenine dinucleotide + Butanol ⇌ Butanal + H+ + Nicotinamide adenine dinucleotide - reduced | cytosol | 1.1.1, 1.1.1.- | WP_093922388.1 or WP_093925461.1 | -
Aldehyde dehydrogenase (butanal, NAD) | Butanal + H2O + Nicotinamide adenine dinucleotide → Butyrate (n-C4:0) + 2 H+ + Nicotinamide adenine dinucleotide - reduced | cytosol | - | WP_093922387.1 or WP_093924134.1 | -
Aldehyde dehydrogenase (phenylacetaldehyde, NAD) | H2O + Nicotinamide adenine dinucleotide + Phenylacetaldehyde ⇌ 2 H+ + Nicotinamide adenine dinucleotide - reduced + Phenylacetic acid | cytosol | 1.2.1.5 | WP_093922994.1 | -
Phenylacetate-CoA ligase | ATP + Coenzyme A + Phenylacetic acid → AMP + Phenylacetyl-CoA + Diphosphate | cytosol | 6.2.1.30 | WP_093922649.1 or WP_093922758.1 | -
Ring 1,2-phenylacetyl-CoA epoxidase (NADPH) | H+ + Nicotinamide adenine dinucleotide phosphate - reduced + O2 + Phenylacetyl-CoA → H2O + Nicotinamide adenine dinucleotide phosphate + Ring 1,2-epoxyphenylacetyl-CoA | cytosol | - | - | -
Ring 1,2-epoxyphenylacetyl-CoA isomerase (oxepin-CoA forming) | Ring 1,2-epoxyphenylacetyl-CoA ⇌ 2-oxepin-2(3H)-ylideneacetyl-CoA | cytosol | - | WP_093924387.1 | -
Oxepin-CoA hydrolase/ 3-oxo-5,6-dehydrosuberyl-CoA semialdehyde dehydrogenase (NADP+) | 2-oxepin-2(3H)-ylideneacetyl-CoA + 2 H2O + Nicotinamide adenine dinucleotide phosphate → 3-oxo-5,6-dehydrosuberyl-CoA + 2 H+ + Nicotinamide adenine dinucleotide phosphate - reduced | cytosol | - | WP_093923477.1 | -
3-oxo-5,6-dehydrosuberyl-CoA thiolase | 3-oxo-5,6-dehydrosuberyl-CoA + Coenzyme A → 2,3-dehydroadipyl-CoA + Acetyl-CoA | cytosol | 2.3.1.223 | WP_093923482.1 and WP_093924387.1 | -
2,3-dehydroadipyl-CoA hydratase | 2,3-dehydroadipyl-CoA + H2O ⇌ (3S)-3-Hydroxyadipyl-CoA | cytosol | 4.2.1.17 | WP_093925563.1 | -
3-hydroxyadipyl-CoA dehydrogenase (NAD+) | (3S)-3-Hydroxyadipyl-CoA + Nicotinamide adenine dinucleotide ⇌ H+ + Nicotinamide adenine dinucleotide - reduced + 3-Oxoadipyl-CoA | cytosol | 1.1.1.35 | WP_093925024.1 | -
Allantoate amidohydrolase | Allantoate + 2 H+ + 2 H2O → CO2 + 2 Ammonium + (-)-Ureidoglycolate | cytosol | 3.5.3.9 | WP_093922658.1 | -
L-fucose isomerase | D Arabinose ⇌ D-Ribulose | cytosol | 5.3.1.3 | WP_093923423.1 | -
3,5-cyclic-nucleotide phosphodiesterase | H2O + Cyclic diguanosine monophosphate → H+ + 5-Phosphoguanylyl(3->5)guanosine | cytosol | - | WP_093922152.1 or WP_093922319.1 or WP_093922495.1 or WP_093922531.1 or WP_093924048.1 | -
Cytidine hydrolase | Cytidine + H2O → Cytosine + D-Ribose | cytosol | 3.2.2.8 | WP_093922417.1 | -
Ribokinase | ATP + D-Ribose → ADP + H+ + Alpha-D-Ribose 5-phosphate | cytosol | 2.7.1.15 | WP_093922869.1 or WP_093923420.1 | -
Phosphopentomutase | Alpha-D-Ribose 1-phosphate ⇌ Alpha-D-Ribose 5-phosphate | cytosol | 5.4.2, 5.4.2.2, 5.4.2.7 | WP_093921899.1 or WP_093923213.1 | -
D(-)-tartrate dehydratase | D-tartrate → H2O + Oxaloacetate | cytosol | 4.2.1.81 | WP_093922407.1 | -
Beta-fructofuranosidase | H2O + Sucrose 6-phosphate → D-Fructose + D-Glucose 6-phosphate | cytosol | 3.2.1.26 | WP_093923245.1 | -
Hexokinase (D-fructose:ATP) | ATP + D-Fructose → ADP + D-Fructose 6-phosphate + H+ | cytosol | 2.7.1.4 | WP_093922125.1 or WP_093922869.1 | -
Xylose isomerase | D-Glucose ⇌ D-Fructose | cytosol | 5.3.1.5 | WP_093922270.1 | -
Phosphoglucomutase | D-Glucose 1-phosphate ⇌ D-Glucose 6-phosphate | cytosol | 5.4.2.5 | WP_093921899.1 or WP_093922778.1 | -
Alpha,alpha-trehalose-phosphate synthase (UDP-forming) | D-Glucose 6-phosphate + UDPglucose → H+ + Alpha,alpha'-Trehalose 6-phosphate + UDP | cytosol | 2.4.1.15 | WP_093923056.1 | -
Trehalose-phosphatase | H2O + Alpha,alpha'-Trehalose 6-phosphate → Phosphate + Trehalose | cytosol | 3.1.3.12 | WP_093923054.1 or WP_093923056.1 | -
Alpha,alpha-trehalase | H2O + Trehalose → 2 D-Glucose | cytosol | 3.2.1.28 | - | -
Formyl-CoA Transferase | Formyl-CoA + Oxalate ⇌ Formate + Oxalyl-CoA | cytosol | 2.8.3.16 | WP_093923029.1 or WP_093925658.1 | -
Aldose-1-epimerase | Beta D-Galactose → D-Galactose | periplasm | 5.1.3.3 | WP_093924250.1 | -
Glucuronate isomerase (D-glucuronate) | D-Glucuronate ⇌ D-Fructuronate | cytosol | 5.3.1.12 | - | -
Mannonate oxidoreductase | D-Mannonate + Nicotinamide adenine dinucleotide ⇌ D-Fructuronate + H+ + Nicotinamide adenine dinucleotide - reduced | cytosol | 1.1.1.57 | WP_093922124.1 | -
Hydroxypyruvate isomerase | Hydroxypyruvate ⇌ 2-Hydroxy-3-oxopropanoate | cytosol | 5.3.1.22 | WP_093922782.1 | -
Tartronate semialdehyde reductase | 2-Hydroxy-3-oxopropanoate + H+ + Nicotinamide adenine dinucleotide - reduced ⇌ (R)-Glycerate + Nicotinamide adenine dinucleotide | cytosol | 1.1.1.60 | WP_093922489.1 or WP_093923255.1 or WP_093924111.1 or WP_093924135.1 or WP_093924186.1 | -
Hydroxypyruvate reductase (NADH) | H+ + Hydroxypyruvate + Nicotinamide adenine dinucleotide - reduced → (R)-Glycerate + Nicotinamide adenine dinucleotide | cytosol | 1.1.1.81 | WP_093921970.1 or WP_093922847.1 or WP_093923239.1 or WP_093925141.1 | -
Hydroxypyruvate reductase (NADPH) | H+ + Hydroxypyruvate + Nicotinamide adenine dinucleotide phosphate - reduced → (R)-Glycerate + Nicotinamide adenine dinucleotide phosphate | cytosol | 1.1.1.81 | WP_093921970.1 or WP_093923239.1 | -
Lactaldehyde dehydrogenase | H2O + L-Lactaldehyde + Nicotinamide adenine dinucleotide → 2 H+ + L-Lactate + Nicotinamide adenine dinucleotide - reduced | cytosol | 1.2.1.22 | WP_093922387.1 or WP_093924134.1 or WP_093924264.1 | -
2-methylcitrate dehydratase | 2-Methylcitrate → Cis-2-Methylaconitate + H2O | cytosol | 4.2.1.79 | - | -
2-methylisocitrate dehydratase | Cis-2-Methylaconitate + H2O ⇌ Methylisocitrate | cytosol | 4.2.1.99 | WP_093924915.1 | -
Maltodextrin phosphorylase (maltoheptaose) | Maltoheptaose + Phosphate ⇌ D-Glucose 1-phosphate + Maltohexaose | cytosol | 2.4.1.1 | - | -
Maltodextrin phosphorylase (maltopentaose) | Maltopentaose + Phosphate ⇌ D-Glucose 1-phosphate + Maltotetraose | cytosol | 2.4.1.1 | - | -
Maltodextrin phosphorylase (maltohexaose) | Maltohexaose + Phosphate ⇌ D-Glucose 1-phosphate + Maltopentaose | cytosol | 2.4.1.1 | - | -
Maltodextrin glucosidase (maltotetraose) | H2O + Maltotetraose → D-Glucose + Maltotriose | cytosol | - | - | -
Maltodextrin glucosidase (maltotriose) | H2O + Maltotriose → D-Glucose + Maltose | cytosol | 3.2.1.20 | - | -
D-mannonate hydrolyase | D-Mannonate → 2-Dehydro-3-deoxy-D-gluconate + H2O | cytosol | 4.2.1.8 | - | -
Phosphoglycolate phosphatase | 2-Phosphoglycolate + H2O → Glycolate + Phosphate | cytosol | 3.1.3.18 | WP_093923971.1 or WP_093924308.1 | -
Glycolate oxidase | Glycolate + Ubiquinone-8 → Glyoxylate + Ubiquinol-8 | cytosol | - | (WP_093922914.1 and WP_093922946.1) or (WP_093922913.1 and WP_093922914.1 and WP_093922946.1) | -
Glycolate oxidase | Glycolate + Menaquinone 8 → Glyoxylate + Menaquinol 8 | cytosol | - | (WP_093922914.1 and WP_093922946.1) or (WP_093922913.1 and WP_093922914.1 and WP_093922946.1) | -
Phosphomannomutase | D-Mannose 1-phosphate ⇌ D-Mannose 6-phosphate | cytosol | 5.4.2.8 | WP_093921899.1 | -
Mannose 6-phosphate phosphatase | H2O + D-Mannose 6-phosphate → D-Mannose + Phosphate | cytosol | - | WP_093921993.1 | -
Hexokinase (D-mannose:ATP) | ATP + D-Mannose → ADP + H+ + D-Mannose 6-phosphate | cytosol | 2.7.1.7 | - | -
Phosphopentomutase 2 (deoxyribose) | 2-Deoxy-D-ribose 1-phosphate ⇌ 2-Deoxy-D-ribose 5-phosphate | cytosol | 5.4.2.7 | WP_093923213.1 | -
Deoxyribose-phosphate aldolase | 2-Deoxy-D-ribose 5-phosphate → Acetaldehyde + Glyceraldehyde 3-phosphate | cytosol | 4.1.2.4 | WP_093922674.1 | -
Aldehyde dehydrogenase (acetaldehyde, NAD) | Acetaldehyde + H2O + Nicotinamide adenine dinucleotide → Acetate + 2 H+ + Nicotinamide adenine dinucleotide - reduced | cytosol | 1.2.1.5 | WP_093922387.1 or WP_093923556.1 or WP_093924134.1 or WP_093925021.1 | -
Sucrose hydrolyzing enzyme | H2O + Sucrose → D-Fructose + D-Glucose | cytosol | 3.2.1.48 | WP_093923245.1 | -
Taurine dioxygenase | 2-Oxoglutarate + O2 + Taurine → Aminoacetaldehyde + CO2 + H+ + Sulfite + Succinate | cytosol | 1.14.11.17 | WP_093923148.1 | -
UDPglucose 4-epimerase | UDPglucose ⇌ UDPgalactose | cytosol | 5.1.3.2 | WP_093923006.1 or WP_093923467.1 or WP_093923513.1 | -
Uridine hydrolase | H2O + Uridine → D-Ribose + Uracil | cytosol | 3.2.2.3 | WP_093922417.1 | -
3-methyl-2-oxopentanoate dehydrogenase (ferredoxin) | (S)-3-Methyl-2-oxopentanoate + Coenzyme A + Ferredoxin (oxidized form 4:2) ⇌ CO2 + H+ + 2-Methylbutanoyl-CoA + Ferredoxin (reduced form 4:2) | cytosol | - | - | -
Xylose isomerase | D-Xylose ⇌ D-Xylulose | cytosol | 5.3.1.5 | WP_093922270.1 | -
Xylulokinase | ATP + D-Xylulose → ADP + H+ + D-Xylulose 5-phosphate | cytosol | 2.7.1.17 | WP_093922265.1 | -
Gamma-glutamyl-gamma aminobutyric acid dehydrogenase | Gamma-glutamyl-gamma-butyraldehyde + H2O + Nicotinamide adenine dinucleotide phosphate ⇌ Gamma-glutamyl-gamma aminobutyric acid + 2 H+ + Nicotinamide adenine dinucleotide phosphate - reduced | cytosol | 1.2.1.- | - | -
Gamma-glutamyl-gamma-aminobutyric acid hydrolase | Gamma-glutamyl-gamma aminobutyric acid + H2O → 4-Aminobutanoate + L-Glutamate | cytosol | 3.5.1.94 | WP_093924286.1 | -
Gamma glutamyl putrescine synthase | ATP + L-Glutamate + Putrescine → ADP + Gamma-glutamyl-putrescine + H+ + Phosphate | cytosol | 6.3.1.11 | WP_093923992.1 | -
Gamma glutamyl putrescine oxidase | Gamma-glutamyl-putrescine + H2O + O2 → Gamma-glutamyl-gamma-butyraldehyde + Hydrogen peroxide + Ammonium | cytosol | - | WP_093923995.1 | -